Protoporphyrin-IX biosynthesis in Phaetusa simplex

Class: Porphyrin-containing compound metabolism. Proteins placed by automatic annotation (unreviewed entries).

Sub-pathway: 5-aminolevulinate from glycine
Step 1 of 1: 5-aminolevulinate synthase (EC 2.3.1.37). Genes: Alas1 (PHASIM_R01612, A0A7L4AZD6)
  succinyl-CoA + glycine + H(+) = 5-aminolevulinate + CO2 + CoA [RHEA:12921]

Sub-pathway: coproporphyrinogen-III from 5-aminolevulinate
Step 1 of 4: porphobilinogen synthase (EC 4.2.1.24). Genes: Alad (PHASIM_R09063, A0A7L4BEE5)
  2 5-aminolevulinate = porphobilinogen + 2 H2O + H(+) [RHEA:24064]
Step 2 of 4: hydroxymethylbilane synthase (EC 2.5.1.61). Genes: Hmbs (PHASIM_R07972, A0A7L4BGF4)
  4 porphobilinogen + H2O = hydroxymethylbilane + 4 NH4(+) [RHEA:13185]
Step 3 of 4: uroporphyrinogen-III synthase (EC 4.2.1.75). Genes: Uros (PHASIM_R12403, A0A7L4B4B1)
  hydroxymethylbilane = uroporphyrinogen III + H2O [RHEA:18965]
Step 4 of 4: uroporphyrinogen decarboxylase (EC 4.1.1.37). Genes: Urod (PHASIM_R13049, A0A7L4AT86)
  uroporphyrinogen III + 4 H(+) = coproporphyrinogen III + 4 CO2 [RHEA:19865]
  uroporphyrinogen I + 4 H(+) = coproporphyrinogen I + 4 CO2 [RHEA:31239]

Sub-pathway: protoporphyrinogen-IX from coproporphyrinogen-III (O2 route)
Step 1 of 1: coproporphyrinogen oxidase (EC 1.3.3.3). Genes: Cpox (PHASIM_R02174, A0A7L4B0N1)
  coproporphyrinogen III + O2 + 2 H(+) = protoporphyrinogen IX + 2 CO2 + 2 H2O [RHEA:18257]
